EMBL GEMs Mycoplasma agassizii ATCC 700616: Alternate Carbon Metabolism
Organism: Mycoplasma agassizii ATCC 700616
40 reactions and 25 genes.
The model file names no subsystems; reactions are grouped by the subsystem or pathway that their identifiers have in BiGG, VMH, KEGG or MetaCyc, so a group may be only a fragment of its pathway.

reaction | equation | compartment | EC | gene rule | PMID
N-Acetylneuraminate lyase | N-Acetylneuraminate => N-Acetyl-D-mannosamine + Pyruvate | cytosol | 4.1.3.3 | WP_084232017.1 | -
N-acetyl-D-mannosamine kinase | N-Acetyl-D-mannosamine + ATP => N-Acetyl-D-mannosamine 6-phosphate + ADP + H+ | cytosol | 2.7.1.60 | WP_084232018.1 or WP_084232193.1 | -
N-acetylmannosamine 6-phosphate epimerase | N-Acetyl-D-mannosamine 6-phosphate <=> N-Acetyl-D-glucosamine 6-phosphate | cytosol | 5.1.3.9 | WP_084232014.1 | -
N-acetylglucosamine-6-phosphate deacetylase | N-Acetyl-D-glucosamine 6-phosphate + H2O => Acetate + D-Glucosamine 6-phosphate | cytosol | 3.5.1.25 | WP_084232838.1 | -
Glucosamine-6-phosphate deaminase | D-Glucosamine 6-phosphate + H2O => D-Fructose 6-phosphate + Ammonium | cytosol | 3.5.99.6 | WP_084232015.1 or WP_084232184.1 | -
D-fructose 6-phosphate phosphatase | D-Fructose 6-phosphate + H2O => D-Fructose + Phosphate | cytosol | - | WP_084231910.1 or WP_084232642.1 | -
Hexokinase (D-fructose:ATP) | ATP + D-Fructose => ADP + D-Fructose 6-phosphate + H+ | cytosol | 2.7.1.4 | WP_084232731.1 | -
Mannitol-1-phosphate 5-dehydrogenase | D-Mannitol 1-phosphate + NAD+ <=> D-Fructose 6-phosphate + H+ + NADH | cytosol | 1.1.1.17 | WP_084231956.1 | -
Mannose-6-phosphate isomerase | D-Mannose 6-phosphate <=> D-Fructose 6-phosphate | cytosol | 5.3.1.8 | WP_084232136.1 | -
Alcohol dehydrogenase (glycerol) | D-Glyceraldehyde + H+ + NADH <=> Glycerol + NAD+ | cytosol | 1.1.1.72 | - | -
Glycerol dehydrogenase | Glycerol + NAD+ => Dihydroxyacetone + H+ + NADH | cytosol | 1.1.1.6 | - | -
Glycerol kinase | ATP + Glycerol => ADP + Glycerol 3-phosphate + H+ | cytosol | 2.7.1.30 | WP_084232221.1 | -
Glycerol-3-phosphate dehydrogenase (NADP) | Glycerol 3-phosphate + NADP+ <=> Dihydroxyacetone phosphate + H+ + NADPH | cytosol | 1.1.1.94 | WP_084232038.1 | -
Tagatose-bisphosphate aldolase | D-Tagatose 1,6-biphosphate <=> Dihydroxyacetone phosphate + Glyceraldehyde 3-phosphate | cytosol | 4.1.2.40 | - | -
Glycerol-3-phosphatase | Glycerol 3-phosphate + H2O => Glycerol + Phosphate | cytosol | 3.1.3.21 | WP_084231910.1 or WP_084232642.1 | -
Deoxyribokinase | ATP + Deoxyribose => 2-Deoxy-D-ribose 5-phosphate + ADP + H+ | cytosol | 2.7.1.15 | WP_084232524.1 | -
Deoxyribose-phosphate aldolase | 2-Deoxy-D-ribose 5-phosphate => Acetaldehyde + Glyceraldehyde 3-phosphate | cytosol | 4.1.2.4 | WP_084231918.1 | -
Phosphopentomutase 2 (deoxyribose) | 2-Deoxy-D-ribose 1-phosphate <=> 2-Deoxy-D-ribose 5-phosphate | cytosol | 5.4.2.7 | WP_084232840.1 | -
Fatty acid oxidation (Butanoyl-CoA ) | Butanoyl-CoA + FAD + H2O + NAD+ => Acetoacetyl-CoA + FADH2 + H+ + NADH | cytosol | - | - | -
Beta-fructofuranosidase | H2O + Sucrose 6-phosphate => D-Fructose + D-Glucose 6-phosphate | cytosol | 3.2.1.26 | WP_084232730.1 | -
Phosphoglucomutase | D-Glucose 1-phosphate <=> D-Glucose 6-phosphate | cytosol | 5.4.2.5 | WP_084232089.1 | -
Galactitol-1-phosphate dehydrogenase | Galactitol 1-phosphate + NAD+ <=> H+ + NADH + D-Tagatose 6-phosphate | cytosol | 1.1.1.251, 1.1.1. | WP_084232667.1 | -
Phosphofructokinase | ATP + D-Tagatose 6-phosphate => ADP + H+ + D-Tagatose 1,6-biphosphate | cytosol | 2.7.1.56 | WP_084232217.1 | -
Maltodextrin glucosidase (maltoheptaose) | H2O + Maltoheptaose => D-Glucose + Maltohexaose | cytosol | 3.2.1.20 | WP_084231889.1 | -
Maltodextrin glucosidase (maltohexaose) | H2O + Maltohexaose => D-Glucose + Maltopentaose | cytosol | 3.2.1.20 | WP_084231889.1 | -
Maltodextrin glucosidase (maltopentaose) | H2O + Maltopentaose => D-Glucose + Maltotetraose | cytosol | 3.2.1.74 | WP_084231889.1 | -
Maltodextrin glucosidase (maltotetraose) | H2O + Maltotetraose => D-Glucose + Maltotriose | cytosol | - | WP_084231889.1 | -
Maltodextrin glucosidase (maltotriose) | H2O + Maltotriose => D-Glucose + Maltose | cytosol | 3.2.1.20 | WP_084231889.1 | -
Maltodextrin phosphorylase (maltoheptaose) | Maltoheptaose + Phosphate <=> D-Glucose 1-phosphate + Maltohexaose | cytosol | 2.4.1.1 | - | -
Phosphomannomutase | D-Mannose 1-phosphate <=> D-Mannose 6-phosphate | cytosol | 5.4.2.8 | WP_084232437.1 | -
Mannose 6-phosphate phosphatase | H2O + D-Mannose 6-phosphate => D-Mannose + Phosphate | cytosol | - | WP_084231910.1 or WP_084232642.1 | -
Hexokinase (D-mannose:ATP) | ATP + D-Mannose => ADP + H+ + D-Mannose 6-phosphate | cytosol | 2.7.1.7 | - | -
Phosphopentomutase | Alpha-D-Ribose 1-phosphate <=> Alpha-D-Ribose 5-phosphate | cytosol | 5.4.2, 5.4.2.2, 5.4.2.7 | WP_084232840.1 | -
Ribose 5-phosphate phosphatase | H2O + Alpha-D-Ribose 5-phosphate => Phosphate + D-Ribose | cytosol | - | WP_084231910.1 or WP_084232642.1 | -
Ribokinase | ATP + D-Ribose => ADP + H+ + Alpha-D-Ribose 5-phosphate | cytosol | 2.7.1.15 | WP_084232524.1 | -
Sucrose hydrolyzing enzyme | H2O + Sucrose => D-Fructose + D-Glucose | cytosol | 3.2.1.48 | WP_084231889.1 or WP_084232730.1 | -
Trehalose-6-phosphate hydrolase | H2O + Alpha,alpha'-Trehalose 6-phosphate => D-Glucose 6-phosphate + D-Glucose | cytosol | 3.2.1.93 | WP_084231889.1 | -
Acetate-CoA ligase (ADP-forming) | ATP + CoA + Propionate (n-C3:0) => ADP + Phosphate + Propanoyl-CoA | cytosol | 6.2.1.13 | - | -
Phosphate acetyltransferase | Phosphate + Propanoyl-CoA => CoA + Propanoyl phosphate | cytosol | 2.3.1.8 | WP_084232345.1 | -
Propionate kinase | ADP + Propanoyl phosphate <=> ATP + Propionate (n-C3:0) | cytosol | 2.7.2.15 | WP_084232346.1 | -

Genes: WP_084232017.1, WP_084232838.1, WP_084232014.1, WP_084232018.1, WP_084232193.1, WP_084232524.1, WP_084231918.1, WP_084231910.1, WP_084232642.1, WP_084232730.1, WP_084232038.1, WP_084232015.1, WP_084232184.1, WP_084232667.1, WP_084232221.1, WP_084232731.1, WP_084231956.1, WP_084232136.1, WP_084231889.1, WP_084232217.1, WP_084232089.1, WP_084232437.1, WP_084232346.1, WP_084232840.1, WP_084232345.1